Organism: Phaeobacter italicus. Proteins placed by automatic annotation (unreviewed entries).

Sub-pathway: GMP from XMP (L-Gln route)
Step 1 of 1: GMP synthase (glutamine-hydrolyzing) (EC 6.3.5.2). Genes: guaA_2 (NIT7321_02114, A0A0H5D295)
  XMP + L-glutamine + ATP + H2O = GMP + L-glutamate + AMP + diphosphate + 2 H(+) [RHEA:11680]

Pathway: GMP biosynthesis (purine metabolism) in Phaeobacter italicus.
